# Cell cycle organisation > organelle division > plastid division > plastid-nucleoid partitioning factor (YLMG1)

Organism: Citrus clementina
Source: MapMan bin assignment (PLAZA 5.0)

Genes assigned to this bin (2):
- Ciclev10033520m.g
- LOC18051480 (ylmG homolog protein 1-2, chloroplastic)

Identifier: 13.6.1.6
Parent bin: Cell cycle organisation > organelle division > plastid division
